Organism: Eragrostis curvula
Source: MapMan bin assignment (PLAZA 5.0)

Protein factor (2):
EJB05_08286, EJB05_23755

MapMan bin: Chromatin organisation > DNA methylation > RNA-directed DNA methylation (RdDM) pathway > non-canonical RdDM pathway
Identifier: 12.5.1.15
Parent bin: Chromatin organisation > DNA methylation > RNA-directed DNA methylation (RdDM) pathway
Child terms with annotated genes: Chromatin organisation > DNA methylation > RNA-directed DNA methylation (RdDM) pathway > non-canonical RdDM pathway > protein factor (NERD) (2)
